Regulation of PD-L1(CD274) transcription

Organism: Sus scrofa
Source: Reactome R-SSC-9909649

Inferred computationally, by protein orthology, from the curated human pathway; names of forms and residue numbers follow that pathway's proteins.

PMID: 31668929, 37228770, 35132224, 32504749, 32064150

Part of: Regulation of PD-L1(CD274) expression

Steps, following the curated links (steps without a link are placed after those that make their inputs):

1. MLL1,MLL3 complex binding to CD274 gene chromatin
MLL1,MLL3 complex + CD274 gene chromatin -> CD274 gene chromatin:MLL1,MLL3 complex
Compartment: nucleoplasm
Where:
  MLL1,MLL3 complex = any of MLL1 complex, MLL3 complex
  MLL1 complex = complex of WRAD complex, KMT2A dimer
  WRAD complex = complex of ASH2L, Ghost homologue of DPY30, RBBP5, WDR5
  KMT2A dimer = complex of KMT2A(1-2718), KMT2A(2719-3969)
  MLL3 complex = complex of WRAD complex, KMT2C
  CD274 gene chromatin = complex of Nucleosome, Ghost homologue of CD274 gene
  Nucleosome = complex of 2 HIST1H4 (H4C11), 2 Histone H3, 2 Histone H2A, 2 Histone H2B
  Histone H3 = any of HIST1H3E (H3C4), H3C15 (H3C14)(1-136), H3-3A
  Histone H2A = any of H2AB3 (H2AB2), H2AC4 (H2AC8), HIST1H2AJ homologue H2AC14, H2AC6, HIST2H2AA3 homologue H2AC18, HIST2H2AC homologue H2AC20, H2AJ, H2AZ2, H2AX
  Histone H2B = any of Homologues of HIST3H2BB, A0A8W4FCQ5, H2BC5, H2BC9 (H2BC8), LOC100155267, HIST1H2BH homologue H2BC12, HIST1H2BJ homologue H2BC21
  Homologues of HIST3H2BB = any of HIST3H2BB homologue H2BC26, HIST3H2BB homologue H2BC11
  CD274 gene chromatin:MLL1,MLL3 complex = complex of MLL1,MLL3 complex, CD274 gene chromatin
PMID: 28131992, 30385408
Leads to: step 2

2. Trimethylation of CD274 gene chromatin by MLL1/3 complex
6 SAM + CD274 gene chromatin:MLL1,MLL3 complex -> MLL1,MLL3_complex:CD274 gene H3K4me3 chromatin + 6 SAH
Compartment: nucleoplasm
Catalyst: CD274 gene chromatin:MLL1,MLL3 complex, histone H3K4 methyltransferase activity (active unit: MLL1,MLL3 complex)
Where:
  SAM = S-adenosyl-L-methionine zwitterion
  MLL1,MLL3_complex:CD274 gene H3K4me3 chromatin = complex of MLL1,MLL3 complex, CD274 gene H3K4me3 chromatin
  CD274 gene H3K4me3 chromatin = complex of Nucleosome with H3K4me3, Ghost homologue of CD274 gene
  Nucleosome with H3K4me3 = complex of 2 HIST1H4 (H4C11), 2 Histone H2A, 2 Histone H3 (H3K4me3), 2 Histone H2B
  Histone H3 (H3K4me3) = any of Me3K5-H3F3A (H3-3A), HIST1H3E (H3C4) {N6,N6,N6-trimethyl-L-lysine at 5}, H3C15 (H3C14)(2-136) {N6,N6,N6-trimethyl-L-lysine at 5}
  Me3K5-H3F3A (H3-3A): with N6,N6,N6-trimethyl-L-lysine at 5
  SAH = S-adenosyl-L-homocysteine zwitterion
PMID: 28131992, 30385408

3. Trimethylation of CD274 gene promoter by EZH2
6 SAM + PRC2(EZH2) Core:Nucleosome:CD274 gene promoter -> 6 SAH + PRC2(EZH2) Core:Nucleosome:CD274 gene promoter
Compartment: nucleoplasm
Catalyst: PRC2 (EZH2) Core, histone H3K27 methyltransferase activity (EC 2.1.1.356)
Where:
  PRC2(EZH2) Core:Nucleosome:CD274 gene promoter = complex of Nucleosome, PRC2 (EZH2) Core, Ghost homologue of CD274 gene
  PRC2 (EZH2) Core = complex of EZH2, RBBP7, EED, SUZ12
PMID: 31727135, 33899001

Members (30): A0A8W4FCQ5, ASH2L, EED, EZH2, H2AB2, H2AC14, H2AC18, H2AC20, H2AC6, H2AC8, H2AJ, H2AX, H2AZ2, H2BC11, H2BC12, H2BC21, H2BC26, H2BC5, H2BC8, H3-3A, H3C14, H3C4, H4C11, KMT2A, KMT2C, LOC100155267, RBBP5, RBBP7, SUZ12, WDR5